Organism: Saccharum spontaneum
Source: MapMan bin assignment (PLAZA 5.0)

SNAP25-group component (11):
Sspon.02G0040090-1B, Sspon.04G0011110-2C, Sspon.01G0006130-2B, Sspon.02G0019930-2B, Sspon.01G0006130-1P, Sspon.02G0019930-2P, Sspon.01G0006130-1A, Sspon.04G0011110-1A, Sspon.02G0019930-1A, Sspon.02G0019930-3D, Sspon.02G0019930-1P

MapMan bin: Vesicle trafficking > post-Golgi trafficking > target membrane fusion > membrane fusion complexes > Qbc-type SNARE components
Identifier: 22.3.5.1.3
Parent bin: Vesicle trafficking > post-Golgi trafficking > target membrane fusion > membrane fusion complexes
Child terms with annotated genes: Vesicle trafficking > post-Golgi trafficking > target membrane fusion > membrane fusion complexes > Qbc-type SNARE components > SNAP25-group component (11)
